Clusters of the STRING functional association network
Organism: Microtetraspora glauca
Each line gives the genes, then the name.

GCA_001570385_00873; GCA_001570385_00874; GCA_001570385_06611; GCA_001570385_06612; GCA_001570385_06613; GCA_001570385_06614; GCA_001570385_07488 -> Mixed, incl. CobB/CobQ-like glutamine amidotransferase domain, and Mur ligase middle domain
GCA_001570385_03115; GCA_001570385_03223; GCA_001570385_04076; GCA_001570385_04077; GCA_001570385_04078 -> Mixed, incl. Bacterial Ig-like domain (group 3), and Oxidoreductase NAD-binding domain
GCA_001570385_07021; GCA_001570385_07022; GCA_001570385_07023; GCA_001570385_07024; GCA_001570385_07025 -> Mixed, incl. Protein-exporting ATPase activity, and YbaB/EbfC DNA-binding family
GCA_001570385_06917; GCA_001570385_06918; GCA_001570385_06919; GCA_001570385_06920; GCA_001570385_06921; GCA_001570385_06922; GCA_001570385_06923; GCA_001570385_06924; GCA_001570385_06925; GCA_001570385_06926; GCA_001570385_06927; GCA_001570385_06928; GCA_001570385_06961; GCA_001570385_06962; GCA_001570385_06963; GCA_001570385_06964; GCA_001570385_06965 -> Mostly uncharacterized, incl. Helix-turn-helix domain, and Methionine transport
GCA_001570385_06917; GCA_001570385_06918; GCA_001570385_06919; GCA_001570385_06920; GCA_001570385_06921; GCA_001570385_06922; GCA_001570385_06923; GCA_001570385_06924; GCA_001570385_06925; GCA_001570385_06926; GCA_001570385_06927; GCA_001570385_06928 -> Mixed, incl. Helix-turn-helix domain, and Transglycosylase SLT domain
GCA_001570385_06922; GCA_001570385_06923; GCA_001570385_06924; GCA_001570385_06925; GCA_001570385_06926 -> Mixed, incl. Inhibition of nitric oxide production, and Protein secretion
GCA_001570385_06961; GCA_001570385_06962; GCA_001570385_06963; GCA_001570385_06964; GCA_001570385_06965 -> Mixed, incl. Methionine transport, and Exodeoxyribonuclease V complex
GCA_001570385_03238; GCA_001570385_04122; GCA_001570385_04123; GCA_001570385_04124; GCA_001570385_04125; GCA_001570385_04126; GCA_001570385_04127; GCA_001570385_04128; GCA_001570385_04129; GCA_001570385_04178; GCA_001570385_05269; GCA_001570385_05920; GCA_001570385_05921; GCA_001570385_05922; GCA_001570385_05923; GCA_001570385_05924; GCA_001570385_05925; GCA_001570385_05926; GCA_001570385_07959 -> Mixed, incl. Nitrile hydratase beta subunit, and Thylakoid
GCA_001570385_03238; GCA_001570385_04178; GCA_001570385_05269; GCA_001570385_05920; GCA_001570385_05921; GCA_001570385_05922; GCA_001570385_05923; GCA_001570385_05924; GCA_001570385_05925; GCA_001570385_05926; GCA_001570385_07959 -> Mixed, incl. Thylakoid, and Sister chromatid cohesion
GCA_001570385_05921; GCA_001570385_05922; GCA_001570385_05923; GCA_001570385_05924; GCA_001570385_05925; GCA_001570385_05926 -> Mixed, incl. Sister chromatid cohesion, and Nucleotide-excision repair
GCA_001570385_00821; GCA_001570385_00914; GCA_001570385_01697; GCA_001570385_01886; GCA_001570385_02261; GCA_001570385_02350; GCA_001570385_02458; GCA_001570385_06444; GCA_001570385_07505; GCA_001570385_07581; GCA_001570385_07824; GCA_001570385_08039; GCA_001570385_08540 -> Alpha/beta hydrolase fold, and Serine aminopeptidase, S33
GCA_001570385_04125; GCA_001570385_04126; GCA_001570385_04127; GCA_001570385_04128; GCA_001570385_04129 -> Nitrile hydratase beta subunit, and Nitrile hydratase activity
GCA_001570385_00821; GCA_001570385_00914; GCA_001570385_01697; GCA_001570385_01886; GCA_001570385_02458; GCA_001570385_07505; GCA_001570385_08039; GCA_001570385_08540 -> Alpha/beta hydrolase fold
GCA_001570385_00133; GCA_001570385_00197; GCA_001570385_00391; GCA_001570385_00696; GCA_001570385_00697; GCA_001570385_00698; GCA_001570385_00699; GCA_001570385_00700; GCA_001570385_00701; GCA_001570385_00702; GCA_001570385_00945; GCA_001570385_01463; GCA_001570385_01580; GCA_001570385_01646; GCA_001570385_01871; GCA_001570385_01894; GCA_001570385_01952; GCA_001570385_02333; GCA_001570385_02451; GCA_001570385_02452; GCA_001570385_02549; GCA_001570385_02550; GCA_001570385_03801; GCA_001570385_04312; GCA_001570385_04313; GCA_001570385_04436; GCA_001570385_04693; GCA_001570385_04694; GCA_001570385_04836; GCA_001570385_04837; GCA_001570385_04838; GCA_001570385_05255; GCA_001570385_05256; GCA_001570385_05257; GCA_001570385_05258; GCA_001570385_05429; GCA_001570385_05431; GCA_001570385_05432; GCA_001570385_05433; GCA_001570385_05904; GCA_001570385_06308; GCA_001570385_06549; GCA_001570385_06834; GCA_001570385_07411; GCA_001570385_07412; GCA_001570385_07413; GCA_001570385_07414; GCA_001570385_07415; GCA_001570385_07416; GCA_001570385_07417; GCA_001570385_07743; GCA_001570385_07860; GCA_001570385_07966; GCA_001570385_08266; GCA_001570385_08267; GCA_001570385_08268 -> Mostly uncharacterized, incl. TIR domain, and Predicted membrane protein (DUF2079)
GCA_001570385_00133; GCA_001570385_00197; GCA_001570385_00945; GCA_001570385_01463; GCA_001570385_01580; GCA_001570385_02333; GCA_001570385_02549; GCA_001570385_02550; GCA_001570385_03801; GCA_001570385_04312; GCA_001570385_04313; GCA_001570385_04436; GCA_001570385_04693; GCA_001570385_04694; GCA_001570385_04836; GCA_001570385_04837; GCA_001570385_04838; GCA_001570385_05904; GCA_001570385_06549; GCA_001570385_06834; GCA_001570385_07411; GCA_001570385_07412; GCA_001570385_07413; GCA_001570385_07414; GCA_001570385_07415; GCA_001570385_07416; GCA_001570385_07417; GCA_001570385_07743; GCA_001570385_07966 -> Mostly uncharacterized, incl. Predicted membrane protein (DUF2079), and DNA ligase (ATP) activity
GCA_001570385_00197; GCA_001570385_00945; GCA_001570385_01463; GCA_001570385_01580; GCA_001570385_02333; GCA_001570385_02549; GCA_001570385_02550; GCA_001570385_04436; GCA_001570385_04693; GCA_001570385_04694; GCA_001570385_05904; GCA_001570385_06549; GCA_001570385_06834; GCA_001570385_07411; GCA_001570385_07412; GCA_001570385_07413; GCA_001570385_07414; GCA_001570385_07415; GCA_001570385_07416; GCA_001570385_07417; GCA_001570385_07743; GCA_001570385_07966 -> Mostly uncharacterized, incl. DNA ligase (ATP) activity, and Tetratricopeptide repeat
GCA_001570385_00197; GCA_001570385_00945; GCA_001570385_05904; GCA_001570385_06549; GCA_001570385_06834; GCA_001570385_07411; GCA_001570385_07412; GCA_001570385_07413; GCA_001570385_07414; GCA_001570385_07415; GCA_001570385_07416; GCA_001570385_07417 -> Mixed, incl. DNA ligase (ATP) activity, and Coproporphyrinogen oxidase activity
GCA_001570385_07411; GCA_001570385_07412; GCA_001570385_07413; GCA_001570385_07414; GCA_001570385_07415 -> Mixed, incl. Coproporphyrinogen oxidase activity, and 5-phosphoribose 1-diphosphate metabolic process
GCA_001570385_02549; GCA_001570385_02550; GCA_001570385_04436; GCA_001570385_04693; GCA_001570385_04694; GCA_001570385_07743 -> Mixed, incl. Tetratricopeptide repeat, and Condensation domain
GCA_001570385_00391; GCA_001570385_00696; GCA_001570385_00697; GCA_001570385_00698; GCA_001570385_00699; GCA_001570385_00700; GCA_001570385_00701; GCA_001570385_00702; GCA_001570385_01646; GCA_001570385_01871; GCA_001570385_01894; GCA_001570385_01952; GCA_001570385_02451; GCA_001570385_02452; GCA_001570385_05255; GCA_001570385_05256; GCA_001570385_05257; GCA_001570385_05258; GCA_001570385_05429; GCA_001570385_05431; GCA_001570385_05432; GCA_001570385_05433; GCA_001570385_06308; GCA_001570385_07860; GCA_001570385_08266; GCA_001570385_08267; GCA_001570385_08268 -> Mostly uncharacterized, incl. TIR domain, and PhoH-like protein
GCA_001570385_00391; GCA_001570385_01646; GCA_001570385_01871; GCA_001570385_01894; GCA_001570385_01952; GCA_001570385_05255; GCA_001570385_05256; GCA_001570385_05257; GCA_001570385_05258; GCA_001570385_05429; GCA_001570385_05431; GCA_001570385_05432; GCA_001570385_05433; GCA_001570385_06308; GCA_001570385_07860; GCA_001570385_08266; GCA_001570385_08267; GCA_001570385_08268 -> Mostly uncharacterized, incl. TIR domain, and DsrE/DsrF-like family
GCA_001570385_00391; GCA_001570385_01646; GCA_001570385_01871; GCA_001570385_01894; GCA_001570385_01952; GCA_001570385_05255; GCA_001570385_05256; GCA_001570385_05257; GCA_001570385_05258; GCA_001570385_07860; GCA_001570385_08266; GCA_001570385_08267; GCA_001570385_08268 -> Mostly uncharacterized, incl. DsrE/DsrF-like family, and D-Arginine and D-ornithine metabolism
GCA_001570385_01952; GCA_001570385_05255; GCA_001570385_05256; GCA_001570385_05257; GCA_001570385_05258 -> Mixed, incl. Concanavalin A-like lectin/glucanases superfamily, and Bacterial extracellular solute-binding protein
GCA_001570385_00391; GCA_001570385_01646; GCA_001570385_01871; GCA_001570385_01894; GCA_001570385_07860 -> Mixed, incl. DsrE/DsrF-like family, and Recombinase
GCA_001570385_05429; GCA_001570385_05431; GCA_001570385_05432; GCA_001570385_05433; GCA_001570385_06308 -> TIR domain, and Antibiotic resistance
GCA_001570385_00696; GCA_001570385_00697; GCA_001570385_00698; GCA_001570385_00699; GCA_001570385_00700 -> Mixed, incl. PhoH-like protein, and Glycerophospholipid biosynthetic process
GCA_001570385_02188; GCA_001570385_04433; GCA_001570385_07548; GCA_001570385_08199; GCA_001570385_08200 -> Mixed, incl. Bacterial low temperature requirement A protein (LtrA), and Pentapeptide repeats (9 copies)
GCA_001570385_01621; GCA_001570385_01622; GCA_001570385_01623; GCA_001570385_01624; GCA_001570385_01625 -> Mixed, incl. Ubiquinone metabolic process, and WYL domain
GCA_001570385_00647; GCA_001570385_00672; GCA_001570385_01156; GCA_001570385_01924; GCA_001570385_02059; GCA_001570385_02060; GCA_001570385_02061; GCA_001570385_02339; GCA_001570385_02941; GCA_001570385_02942; GCA_001570385_02943; GCA_001570385_03747; GCA_001570385_03748; GCA_001570385_03848; GCA_001570385_04593; GCA_001570385_05494; GCA_001570385_05970; GCA_001570385_06790; GCA_001570385_06791; GCA_001570385_06792; GCA_001570385_06932; GCA_001570385_07116; GCA_001570385_07696; GCA_001570385_07845; GCA_001570385_07850; GCA_001570385_07851; GCA_001570385_07852; GCA_001570385_08143; GCA_001570385_08168; GCA_001570385_08444; GCA_001570385_08445; GCA_001570385_08446; GCA_001570385_08476; GCA_001570385_08504; GCA_001570385_08566 -> Mixed, incl. Catalytic activity, acting on a glycoprotein, and Transposition
GCA_001570385_00647; GCA_001570385_00672; GCA_001570385_01156; GCA_001570385_01924; GCA_001570385_02059; GCA_001570385_02060; GCA_001570385_02061; GCA_001570385_03848; GCA_001570385_04593; GCA_001570385_05494; GCA_001570385_05970; GCA_001570385_06790; GCA_001570385_06791; GCA_001570385_06792; GCA_001570385_06932; GCA_001570385_07116; GCA_001570385_07696; GCA_001570385_08143; GCA_001570385_08444; GCA_001570385_08445; GCA_001570385_08566 -> Mixed, incl. Catalytic activity, acting on a glycoprotein, and Helix-turn-helix domain
GCA_001570385_00647; GCA_001570385_00672; GCA_001570385_01156; GCA_001570385_01924; GCA_001570385_03848; GCA_001570385_04593; GCA_001570385_05494; GCA_001570385_05970; GCA_001570385_06790; GCA_001570385_06791; GCA_001570385_06792; GCA_001570385_06932; GCA_001570385_07116; GCA_001570385_07696; GCA_001570385_08143; GCA_001570385_08566 -> Mixed, incl. Catalytic activity, acting on a glycoprotein, and Helix-turn-helix domain
GCA_001570385_00647; GCA_001570385_00672; GCA_001570385_01156; GCA_001570385_01924; GCA_001570385_04593; GCA_001570385_05494; GCA_001570385_05970; GCA_001570385_06932; GCA_001570385_07116; GCA_001570385_07696; GCA_001570385_08566 -> Catalytic activity, acting on a glycoprotein, and Helix-turn-helix domain
GCA_001570385_01156; GCA_001570385_04593; GCA_001570385_05970; GCA_001570385_06932; GCA_001570385_07696 -> Winged helix-turn helix, and Helix-turn-helix domain
GCA_001570385_03848; GCA_001570385_06790; GCA_001570385_06791; GCA_001570385_06792; GCA_001570385_08143 -> Mixed, incl. RNA ligase, and 2-5 RNA ligase superfamily
GCA_001570385_02059; GCA_001570385_02060; GCA_001570385_02061; GCA_001570385_08444; GCA_001570385_08445 -> Mixed, incl. Homeodomain-like domain, and DDE transposase sub-family
GCA_001570385_02339; GCA_001570385_02941; GCA_001570385_02942; GCA_001570385_02943; GCA_001570385_03747; GCA_001570385_03748; GCA_001570385_07845; GCA_001570385_07850; GCA_001570385_07851; GCA_001570385_07852; GCA_001570385_08168; GCA_001570385_08446; GCA_001570385_08476; GCA_001570385_08504 -> Mixed, incl. Homeobox, and DDE transposase sub-family
GCA_001570385_03747; GCA_001570385_03748; GCA_001570385_07845; GCA_001570385_08168; GCA_001570385_08446; GCA_001570385_08476; GCA_001570385_08504 -> Mixed, incl. DDE transposase sub-family, and DDE transposase retroviral integrase sub-family
GCA_001570385_00088; GCA_001570385_00910; GCA_001570385_00911; GCA_001570385_00939; GCA_001570385_00940; GCA_001570385_01610; GCA_001570385_01892; GCA_001570385_01893; GCA_001570385_02135; GCA_001570385_02176; GCA_001570385_02177; GCA_001570385_02178; GCA_001570385_02587; GCA_001570385_02588; GCA_001570385_02590; GCA_001570385_02591; GCA_001570385_03731; GCA_001570385_03931; GCA_001570385_03963; GCA_001570385_03964; GCA_001570385_04144; GCA_001570385_04244; GCA_001570385_04920; GCA_001570385_05083; GCA_001570385_05685; GCA_001570385_06057; GCA_001570385_06105; GCA_001570385_06167; GCA_001570385_06168; GCA_001570385_06554; GCA_001570385_06565; GCA_001570385_06571; GCA_001570385_06777; GCA_001570385_06779; GCA_001570385_06780; GCA_001570385_06803; GCA_001570385_06804; GCA_001570385_07236; GCA_001570385_07490; GCA_001570385_07491; GCA_001570385_08071; GCA_001570385_08292; GCA_001570385_08506 -> Mostly uncharacterized, incl. SnoaL-like domain, and Protein of unknown function (DUF998)
